One subsystem of 74940 (GEMsforTrophicLevels), a genome-scale metabolic model of Oncorhynchus tshawytscha: 37 reactions and 48 genes.

- LacCer pool + UDP-N-acetyl-D-galactosamine → GA2 + H+ + UDP in the cytosol. (N-Acetylneuraminyl)-Galactosylglucosylceramide N-Acetylgalactosaminyltransferase (EC 2.4.1.92), encoded by LOC112216357 or LOC112254603 or b4galnt1b.
- GA2 + UDP-galactose → GA1 + H+ + UDP in the cytosol. Ganglioside Galactosyltransferase (EC 2.4.1.62), encoded by ENSOTSG00005006962 or ENSOTSG00005033054.
- CMP-N-acetylneuraminate + GA1 → CMP + GM1b + H+ in the cytosol. Beta-Galactoside Alpha-2, 3-Sialyltransferase (EC 2.4.99.4), encoded by ENSOTSG00005001661 or LOC112252326 or LOC112265615 or ENSOTSG00005018512 or ENSOTSG00005020605 or ENSOTSG00005028716 or ENSOTSG00005030235 or LOC112229662 or ENSOTSG00005036534 or LOC112267189 or ENSOTSG00005042555.
- CMP-N-acetylneuraminate + GM1b → CMP + GD1c + H+ in the cytosol. HMR 0822 (EC 2.4.99.-), encoded by st8sia5 or LOC112230918.
- CMP-N-acetylneuraminate + GM1b → CMP + GD1a + H+ in the cytosol. HMR 0823 (EC 2.4.99.-, 2.4.99.7), encoded by st6galnac4 or st6galnac6 or ENSOTSG00005023674 or LOC112230762 or LOC112246722 or ENSOTSG00005032804 or ENSOTSG00005046013 or LOC112250655.
- GD1a + H2O → GM1 + N-acetylneuraminate in the cytosol. HMR_0838 (EC 3.2.1.18), encoded by ENSOTSG00005003141 or LOC112264907 or ENSOTSG00005013251 or LOC112229947 or LOC112228872.
- GM1 + H2O → galactose + GM2 in the cytosol. Beta-Galactosidase (EC 3.2.1.23), encoded by LOC112235127 and glb1 and glb1l.
- GM2 + H2O → GM3 + N-acetylgalactosamine in the cytosol. Beta-N-Acetylhexosaminidase (EC 3.2.1.52), encoded by hexb or hexd or ENSOTSG00005031751 or LOC112220198 or hexa.
- GM3 + H2O → LacCer pool + N-acetylneuraminate in the cytosol. Exo-Alpha-Sialidase (EC 3.2.1.18), encoded by ENSOTSG00005003141 or LOC112264907 or ENSOTSG00005013251 or LOC112229947 or LOC112228872.
- CMP-N-acetylneuraminate + LacCer pool → CMP + GM3 + H+ in the cytosol. Lactosylceramide Alpha-2, 3-Sialyltransferase (EC 2.4.99.9), encoded by ENSOTSG00005046529.
- GM3 + UDP-N-acetyl-D-galactosamine → GM2 + H+ + UDP in the cytosol. (N-Acetylneuraminyl)-Galactosylglucosylceramide N-Acetylgalactosaminyltransferase (EC 2.4.1.92), encoded by LOC112216357 or LOC112254603 or b4galnt1b.
- GM2 + UDP-galactose → GM1 + H+ + UDP in the cytosol. Ganglioside Galactosyltransferase (EC 2.4.1.62), encoded by ENSOTSG00005006962 or ENSOTSG00005033054.
- CMP-N-acetylneuraminate + GM1 → CMP + GD1a + H+ in the cytosol. Beta-Galactoside Alpha-2, 3-Sialyltransferase (EC 2.4.99.4), encoded by ENSOTSG00005001661 or LOC112252326 or LOC112265615 or ENSOTSG00005018512 or ENSOTSG00005020605 or ENSOTSG00005028716 or ENSOTSG00005030235 or LOC112229662 or ENSOTSG00005036534 or LOC112267189 or ENSOTSG00005042555.
- CMP-N-acetylneuraminate + GD1a → CMP + GT1a + H+ in the cytosol. HMR 0839 (EC 2.4.99.-), encoded by st8sia5 or LOC112230918.
- CMP-N-acetylneuraminate + GT1a → CMP + GQ1b + H+ in the cytosol. Alpha-N-Acetylneuraminate Alpha-2, 8-Sialyltransferase (EC 2.4.99.8), encoded by ENSOTSG00005018352.
- GQ1b + H2O → GT1b + N-acetylneuraminate in the cytosol. Exo-Alpha-Sialidase (EC 3.2.1.18), encoded by ENSOTSG00005003141 or LOC112264907 or ENSOTSG00005013251 or LOC112229947 or LOC112228872.
- GT1b + H2O → GD1b + N-acetylneuraminate in the cytosol. HMR_0845 (EC 3.2.1.18), encoded by ENSOTSG00005003141 or LOC112264907 or ENSOTSG00005013251 or LOC112229947 or LOC112228872.
- CMP-N-acetylneuraminate + GD1b → CMP + GT1b + H+ in the cytosol. Beta-Galactoside Alpha-2, 3-Sialyltransferase (EC 2.4.99.4), encoded by ENSOTSG00005001661 or LOC112252326 or LOC112265615 or ENSOTSG00005018512 or ENSOTSG00005020605 or ENSOTSG00005028716 or ENSOTSG00005030235 or LOC112229662 or ENSOTSG00005036534 or LOC112267189 or ENSOTSG00005042555.
- CMP-N-acetylneuraminate + GT1b → CMP + GQ1b + H+ in the cytosol. HMR 0846 (EC 2.4.99.-), encoded by st8sia5 or LOC112230918.
- CMP-N-acetylneuraminate + GT1b → CMP + GQ1balpha + H+ in the cytosol. HMR 0848 (EC 2.4.99.-), encoded by st6galnac6 or LOC112230762.
- CMP-N-acetylneuraminate + GD1a → CMP + GT1aalpha + H+ in the cytosol. HMR_0840 (EC 2.4.99.-), encoded by st6galnac6 or LOC112230762.
- CMP-N-acetylneuraminate + GD1a → CMP + GT1b + H+ in the cytosol. Alpha-N-Acetylneuraminate Alpha-2, 8-Sialyltransferase (EC 2.4.99.8), encoded by ENSOTSG00005018352.
- CMP-N-acetylneuraminate + GM1 → CMP + GD1b + H+ in the cytosol. Alpha-N-Acetylneuraminate Alpha-2, 8-Sialyltransferase (EC 2.4.99.8), encoded by ENSOTSG00005018352.
- GM2 + H2O → GA2 + N-acetylneuraminate in the cytosol. HMR_0850 (EC 3.2.1.18), encoded by ENSOTSG00005003141 or LOC112264907 or ENSOTSG00005013251 or LOC112229947 or LOC112228872.
- GA2 + H2O → LacCer pool + N-acetylgalactosamine in the cytosol. Beta-N-Acetylhexosaminidase (EC 3.2.1.52), encoded by hexb or hexd or ENSOTSG00005031751 or LOC112220198 or hexa.
- LacCer pool + PAPS ⇌ lactosylceramide sulfate + PAP in the cytosol. HMR_0928 (EC 2.8.2.11), encoded by ENSOTSG00005015861 or ENSOTSG00005030369 or LOC112257553 or ENSOTSG00005046508. PMID 1330860.
- CMP-N-acetylneuraminate + GA2 → CMP + GM2 + H+ in the cytosol. Lactosylceramide Alpha-2, 3-Sialyltransferase (EC 2.4.99.9), encoded by ENSOTSG00005003002 or ENSOTSG00005037677 or ENSOTSG00005038411 or ENSOTSG00005046529.
- CMP-N-acetylneuraminate + GM2 → CMP + GD2 + H+ in the cytosol. Alpha-N-Acetylneuraminate Alpha-2, 8-Sialyltransferase (EC 2.4.99.8), encoded by ENSOTSG00005018352.
- GD2 + UDP-galactose → GD1b + H+ + UDP in the cytosol. Ganglioside Galactosyltransferase (EC 2.4.1.62), encoded by ENSOTSG00005006962 or ENSOTSG00005033054.
- CMP-N-acetylneuraminate + GM3 → CMP + GD3 + H+ in the cytosol. Alpha-N-Acetylneuraminate Alpha-2, 8-Sialyltransferase (EC 2.4.99.8), encoded by ENSOTSG00005018352.
- GD3 + UDP-N-acetyl-D-galactosamine → GD2 + H+ + UDP in the cytosol. (N-Acetylneuraminyl)-Galactosylglucosylceramide N-Acetylgalactosaminyltransferase (EC 2.4.1.92), encoded by LOC112216357 or LOC112254603 or b4galnt1b.
- CMP-N-acetylneuraminate + GD3 → CMP + GT3 + H+ in the cytosol. Alpha-N-Acetylneuraminate Alpha-2, 8-Sialyltransferase (EC 2.4.99.8, 2.4.99.-), encoded by ENSOTSG00005018352 or st8sia5 or LOC112230918.
- GT3 + UDP-N-acetyl-D-galactosamine → GT2 + H+ + UDP in the cytosol. HMR_0856 (EC 2.4.1.92), encoded by LOC112216357 or LOC112254603 or b4galnt1b.
- GT2 + UDP-galactose → GT1c + H+ + UDP in the cytosol. HMR_0857 (EC 2.4.1.62), encoded by ENSOTSG00005006962 or ENSOTSG00005033054.
- CMP-N-acetylneuraminate + GT1c → CMP + GQ1c + H+ in the cytosol. HMR_0858, encoded by ENSOTSG00005003002 or ENSOTSG00005037677 or ENSOTSG00005038411.
- GA1 + H2O → GA2 + galactose in the cytosol. Beta-Galactosidase (EC 3.2.1.23), encoded by LOC112235127 and glb1 and glb1l.
- CMP-N-acetylneuraminate + GA1 → CMP + GM1 + H+ in the cytosol. Lactosylceramide Alpha-2, 3-Sialyltransferase (EC 2.4.99.9), encoded by ENSOTSG00005046529.

Genes: LOC112216357, LOC112254603, b4galnt1b, ENSOTSG00005006962, ENSOTSG00005033054, ENSOTSG00005001661, LOC112252326, LOC112265615, ENSOTSG00005018512, ENSOTSG00005020605, ENSOTSG00005028716, ENSOTSG00005030235, LOC112229662, ENSOTSG00005036534, LOC112267189, ENSOTSG00005042555, LOC112235127, glb1, glb1l, ENSOTSG00005046529, hexb, hexd, ENSOTSG00005031751, LOC112220198, hexa, st8sia5, LOC112230918, st6galnac4, st6galnac6, ENSOTSG00005023674, LOC112230762, LOC112246722, ENSOTSG00005032804, ENSOTSG00005046013, LOC112250655, ENSOTSG00005003141, LOC112264907, ENSOTSG00005013251, LOC112229947, LOC112228872, ENSOTSG00005018352, ENSOTSG00005003002, ENSOTSG00005037677, ENSOTSG00005038411, ENSOTSG00005015861, ENSOTSG00005030369, LOC112257553, ENSOTSG00005046508

Subsystem: Glycosphingolipid biosynthesis-ganglio series